A KEGG organism pathway
Organism: Petaurus breviceps papuanus (sugar glider) (Eukaryotes > Animals > Mammals > other Metatheria)
The steps and any description are KEGG's general ones. This genome's genes are matched to them by orthology.

Reaction sequence 1 (genes listed for only part of it)
(1) GTP => Formamidopyrimidine nucleoside triphosphate. GTP + H2O <=> Formamidopyrimidine nucleoside triphosphate (R00428, EC 3.5.4.16). Catalysed by GTP cyclohydrolase IA: GCH1 (138156859).
(2) Formamidopyrimidine nucleoside triphosphate => 2,5-Diaminopyrimidine nucleoside triphosphate. Formamidopyrimidine nucleoside triphosphate + H2O <=> 2,5-Diaminopyrimidine nucleoside triphosphate + Formate (R05046, EC 3.5.4.16). Catalysed by GTP cyclohydrolase IA: GCH1.
(3) 2,5-Diaminopyrimidine nucleoside triphosphate <=> 2,5-Diamino-6-(5'-triphosphoryl-3',4'-trihydroxy-2'-oxopentyl)-amino-4-oxopyrimidine (R05048, EC 3.5.4.16). Catalysed by GTP cyclohydrolase IA: GCH1.
(4) 2,5-Diamino-6-(5'-triphosphoryl-3',4'-trihydroxy-2'-oxopentyl)-amino-4-oxopyrimidine => 7,8-Dihydroneopterin 3'-triphosphate. 7,8-Dihydroneopterin 3'-triphosphate + H2O <=> 2,5-Diamino-6-(5'-triphosphoryl-3',4'-trihydroxy-2'-oxopentyl)-amino-4-oxopyrimidine (R04639, EC 3.5.4.16). Catalysed by GTP cyclohydrolase IA: GCH1.
(5) 7,8-Dihydroneopterin 3'-triphosphate => 6-Pyruvoyltetrahydropterin. 7,8-Dihydroneopterin 3'-triphosphate <=> 6-Pyruvoyltetrahydropterin + Triphosphate (R04286, EC 4.2.3.12). Catalysed by 6-pyruvoyltetrahydropterin/6-carboxytetrahydropterin synthase: PTS (138154757).
(6) 6-Pyruvoyltetrahydropterin => Tetrahydrobiopterin. Reaction R08208. No gene is listed for this step.

Reaction sequence 2
(1) GTP => (8S)-3',8-Cyclo-7,8-dihydroguanosine 5'-triphosphate. GTP + S-Adenosyl-L-methionine + Reduced acceptor <=> (8S)-3',8-Cyclo-7,8-dihydroguanosine 5'-triphosphate + 5'-Deoxyadenosine + L-Methionine + Acceptor (R09394, EC 4.1.99.22). Catalysed by GTP 3',8-cyclase / cyclic pyranopterin monophosphate synthase: MOCS1 (138150171).
(2) (8S)-3',8-Cyclo-7,8-dihydroguanosine 5'-triphosphate => Precursor Z. (8S)-3',8-Cyclo-7,8-dihydroguanosine 5'-triphosphate + H2O <=> Precursor Z + Diphosphate (R11372, EC 4.6.1.17). Catalysed by GTP 3',8-cyclase / cyclic pyranopterin monophosphate synthase: MOCS1.
(3) Precursor Z => Molybdopterin. Precursor Z + 2 Thiocarboxy-[sulfur-carrier protein] <=> Molybdopterin + 2 Sulfur-carrier protein (R09395, EC 2.8.1.12). Catalysed by molybdopterin synthase catalytic subunit: MOCS2 (138166834).
(4) Molybdopterin => Adenylated molybdopterin. ATP + Molybdopterin <=> Diphosphate + Adenylated molybdopterin (R09726, EC 2.7.7.75). Catalysed by gephyrin: GPHN (138157023).
(5) Adenylated molybdopterin => Molybdoenzyme molybdenum cofactor. Adenylated molybdopterin + Molybdate <=> Molybdoenzyme molybdenum cofactor + AMP + H2O (R09735, EC 2.10.1.1). Catalysed by gephyrin: GPHN.

Reaction sequence 3 (genes listed for only part of it)
(1) GTP => Formamidopyrimidine nucleoside triphosphate. Reaction R00428 (GCH1), as in step 1 of reaction sequence 1.
(2) Formamidopyrimidine nucleoside triphosphate => 2,5-Diaminopyrimidine nucleoside triphosphate. Reaction R05046 (GCH1), as in step 2 of reaction sequence 1.
(3) 2,5-Diaminopyrimidine nucleoside triphosphate => 2,5-Diamino-6-(5'-triphosphoryl-3',4'-trihydroxy-2'-oxopentyl)-amino-4-oxopyrimidine. Reaction R05048 (GCH1), as in step 3 of reaction sequence 1.
(4) 2,5-Diamino-6-(5'-triphosphoryl-3',4'-trihydroxy-2'-oxopentyl)-amino-4-oxopyrimidine => 7,8-Dihydroneopterin 3'-triphosphate. Reaction R04639 (GCH1), as in step 4 of reaction sequence 1.
(5) 7,8-Dihydroneopterin 3'-triphosphate => Dihydroneopterin phosphate. Reaction R04638. No gene is listed for this step.
(6) Dihydroneopterin phosphate => 7,8-Dihydroneopterin. Reaction R04621. No gene is listed for this step.
* Alternative to steps 5-6: 7,8-Dihydroneopterin 3'-triphosphate => 7,8-Dihydroneopterin. 7,8-Dihydroneopterin 3'-triphosphate + 3 H2O <=> 7,8-Dihydroneopterin + 3 Orthophosphate (R04620, EC 3.1.3.1). Catalysed by alkaline phosphatase: ALPL (138154571).
(7) 7,8-Dihydroneopterin => 6-(Hydroxymethyl)-7,8-dihydropterin. Reaction R03504. No gene is listed for this step.
(8) 6-(Hydroxymethyl)-7,8-dihydropterin => 6-Hydroxymethyl-7,8-dihydropterin diphosphate. Reaction R03503. No gene is listed for this step.
(9) From the product of step 7: 6-(Hydroxymethyl)-7,8-dihydropterin => Dihydropteroate. Reaction R03066. No gene is listed for this step.
(10) From the product of step 8: 6-Hydroxymethyl-7,8-dihydropterin diphosphate => Dihydropteroate. Reaction R03067. No gene is listed for this step.
(11) Dihydropteroate => Dihydrofolate. ATP + Dihydropteroate + L-Glutamate <=> ADP + Orthophosphate + Dihydrofolate (R02237, EC 6.3.2.17). Catalysed by folylpolyglutamate synthase: FPGS (138147188).
(12) Dihydrofolate <=> Tetrahydrofolate. Tetrahydrofolate + NAD+ <=> Dihydrofolate + NADH + H+ (R00936, EC 1.5.1.3). Catalysed by dihydrofolate reductase: DHFR (138158797). Alternatively: Tetrahydrofolate + NADP+ <=> Dihydrofolate + NADPH + H+ (R00939, EC 1.5.1.3). Catalysed by dihydrofolate reductase: DHFR.

Further reactions
* 7,8-Dihydroneopterin 3'-triphosphate => 6-Carboxy-5,6,7,8-tetrahydropterin. 7,8-Dihydroneopterin 3'-triphosphate + H2O <=> 6-Carboxy-5,6,7,8-tetrahydropterin + Acetaldehyde + Triphosphate (R09959, EC 4.1.2.50). Catalysed by 6-pyruvoyltetrahydropterin/6-carboxytetrahydropterin synthase: PTS.
* Dihydrofolate <=> Folate. Dihydrofolate + NAD+ <=> Folate + NADH + H+ (R02235, EC 1.5.1.3). Catalysed by dihydrofolate reductase: DHFR.
* Folate => Tetrahydrofolate. Tetrahydrofolate + 2 NAD+ <=> Folate + 2 NADH + 2 H+ (R00937, EC 1.5.1.3). Catalysed by dihydrofolate reductase: DHFR.
* Tetrahydrofolate <=> THF-L-glutamate. ATP + Tetrahydrofolate + L-Glutamate <=> ADP + Orthophosphate + THF-L-glutamate (R00942, EC 6.3.2.17). Catalysed by folylpolyglutamate synthase: FPGS.
* Folate => Tetrahydrofolate. Tetrahydrofolate + 2 NADP+ <=> Folate + 2 NADPH + 2 H+ (R00940, EC 1.5.1.3). Catalysed by dihydrofolate reductase: DHFR.
* Dihydrofolate <=> Folate. Dihydrofolate + NADP+ <=> Folate + NADPH + H+ (R02236, EC 1.5.1.3). Catalysed by dihydrofolate reductase: DHFR.
* 6-Pyruvoyltetrahydropterin => 6-Lactoyl-5,6,7,8-tetrahydropterin. 6-Lactoyl-5,6,7,8-tetrahydropterin + NADP+ <=> 6-Pyruvoyltetrahydropterin + NADPH + H+ (R04285, EC 1.1.1.21). Catalysed by aldehyde reductase: 138160620.
* Tetrahydrobiopterin => 4a-Hydroxytetrahydrobiopterin. L-Phenylalanine + Tetrahydrobiopterin + Oxygen <=> L-Tyrosine + 4a-Hydroxytetrahydrobiopterin (R07211, EC 1.14.16.1). Catalysed by phenylalanine-4-hydroxylase: PAH (138169820).
* 4a-Hydroxytetrahydrobiopterin => Dihydrobiopterin. 4a-Hydroxytetrahydrobiopterin <=> Dihydrobiopterin + H2O (R04734, EC 4.2.1.96). Catalysed by 4a-hydroxytetrahydrobiopterin dehydratase: PCBD1 (138148449), PCBD2 (138164233).
* Dihydrobiopterin <=> Tetrahydrobiopterin. Dihydrobiopterin + NADH + H+ <=> Tetrahydrobiopterin + NAD+ (R01793, EC 1.5.1.34). Catalysed by dihydropteridine reductase: QDPR (138147085).
* Tetrahydrobiopterin => 4a-Hydroxytetrahydrobiopterin. L-Tyrosine + Tetrahydrobiopterin + Oxygen <=> 3,4-Dihydroxy-L-phenylalanine + 4a-Hydroxytetrahydrobiopterin (R07212, EC 1.14.16.2). Catalysed by tyrosine 3-monooxygenase: TH (138176513).
* Tetrahydrobiopterin => 4a-Hydroxytetrahydrobiopterin. L-Tryptophan + Tetrahydrobiopterin + Oxygen <=> 5-Hydroxy-L-tryptophan + 4a-Hydroxytetrahydrobiopterin (R07213, EC 1.14.16.4). Catalysed by tryptophan 5-monooxygenase: TPH1 (138149912), TPH2 (138156719).
* Dihydrobiopterin <=> Tetrahydrobiopterin. Dihydrobiopterin + NADPH + H+ <=> Tetrahydrobiopterin + NADP+ (R01794, EC 1.5.1.34). Catalysed by dihydropteridine reductase: QDPR.
* 7,8-Dihydrobiopterin => Tetrahydrobiopterin. Tetrahydrobiopterin + NADP+ <=> 7,8-Dihydrobiopterin + NADPH + H+ (R11765, EC 1.5.1.3). Catalysed by dihydrofolate reductase: DHFR.
* 6-Pyruvoyltetrahydropterin => 6-(1'-Hydroxy-2'-oxopropyl)-tetrahydropterin. 6-(1'-Hydroxy-2'-oxopropyl)-tetrahydropterin + NADP+ <=> 6-Pyruvoyltetrahydropterin + NADPH + H+ (R11763, EC 1.1.1.213). Catalysed by aldo-keto reductase family 1 member C3: 138165825.
* 6-(1'-Hydroxy-2'-oxopropyl)-tetrahydropterin => Tetrahydrobiopterin. Tetrahydrobiopterin + NADP+ <=> 6-(1'-Hydroxy-2'-oxopropyl)-tetrahydropterin + NADPH + H+ (R11764, EC 1.1.1.21). Catalysed by aldehyde reductase: 138160620.
* Molybdoenzyme molybdenum cofactor => Thio-molybdenum cofactor. Molybdoenzyme molybdenum cofactor + L-Cysteine + Reduced acceptor + H+ <=> Thio-molybdenum cofactor + L-Alanine + H2O + Acceptor (R11583, EC 2.8.1.9). Catalysed by molybdenum cofactor sulfurtransferase: MOCOS (138152070).
* THF-polyglutamate <=> THF-polyglutamate. ATP + THF-polyglutamate(n) + L-Glutamate <=> ADP + Orthophosphate + THF-polyglutamate(n+1) (R04241, EC 6.3.2.17). Catalysed by folylpolyglutamate synthase: FPGS.
* THF-polyglutamate => Tetrahydrofolate. THF-polyglutamate + (n-1) H2O <=> Tetrahydrofolate + (n-1) L-Glutamate (R04242, EC 3.4.19.9). Catalysed by gamma-glutamyl hydrolase: GGH (138170587).

Name of this pathway: Folate biosynthesis - Petaurus breviceps papuanus (sugar glider)
KEGG pathway pbrv00790
Class: Metabolism > Metabolism of cofactors and vitamins

Modules complete in this genome
* Tetrahydrobiopterin biosynthesis, GTP => BH4 (M00842)
* Molybdenum cofactor biosynthesis, GTP => molybdenum cofactor (M00880)
